Organism: Daucus carota
Source: MapMan bin assignment (PLAZA 5.0)

Genes assigned to this bin (6):
DCAR_012887, DCAR_005628, DCAR_008272, DCAR_004068, DCAR_028062, DCAR_019562

MapMan bin: RNA biosynthesis > transcriptional regulation > WRKY transcription factor activity > WRKY-regulatory transcriptional co-factor (VQ)
Identifier: 15.5.22.2
Parent bin: RNA biosynthesis > transcriptional regulation > WRKY transcription factor activity
